xylan biosynthesis

Organism: Medicago truncatula
Source: MtruncatulaCyc table of 20230103 (computationally predicted pathway/genome database)

Identifier: PWY-5800
Pathway class: Secondary Cell Wall
Linked pathways: UDP-α-D-xylose -> UDP-α-D-xylose biosynthesis
Evidence in the reference record: experimental
References: PMID 17944810

Summary (from the reference record of this pathway):
Xylans are a major group of hemicellulose present in the plant cell wall especially in the secondary cell wall and considered to be the second most abundant biopolymer in the plant kingdom. They consist of an β-(1- 4) linked D-xylosyl back bone partially substituted on C2 or C3 position with α- linked L-arabinose or acetyl esters or 4-O-methyl D-glucuronate or D-glucuronate. The ratio and type of substitution vary from plant to plant and even between cell types with in the same plant. While the primary cell walls of dicot plants have α-D-glucuronate (GlcA) and/or 4-O-methyl-α-D-glucuronate (4-O-Me-GlcA) residues as at O-2 of one out of every 6 to 12 xylosyl residue, the xylans in primary walls of grasses have abundant α-L-arabinofuranosyl side chains attached through (1-3) and (1-2) linkages and have only a small amount of glucuronosyl side chains[PMID 11469588].

Reactions in order:
1. UDP-α-D-xylose + a (1→4)-β-D-xylan => UDP + a (1→4)-β-D-xylan (EC 2.4.2.24; RXN-9104)
   enzyme: α-xylosyltransferase, encoded by MtrunA17_Chr1g0165411, MtrunA17_Chr1g0165421, MtrunA17_Chr2g0297351, MtrunA17_Chr3g0126641, MtrunA17_Chr3g0126651, MtrunA17_Chr3g0126661, MtrunA17_Chr3g0140001, MtrunA17_Chr3g0140951, MtrunA17_Chr4g0039801, MtrunA17_Chr4g0053291, MtrunA17_Chr5g0401811, MtrunA17_Chr5g0410641, MtrunA17_Chr7g0227271, MtrunA17_Chr7g0263751, MtrunA17_Chr7g0269741, MtrunA17_Chr7g0274751
2. UDP-α-D-glucuronate + a (1→4)-β-D-xylan => a glucuronoxylan + UDP (EC 2.4.1; RXN-9094)
   no enzyme is linked to this step in the database
3. UDP-β-L-arabinopyranose + a (1→4)-β-D-xylan => an arabinoxylan + UDP (EC 2.4.2; RXN-9093)
   no enzyme is linked to this step in the database
   follows step 1

Genes (16): MtrunA17_Chr1g0165411, MtrunA17_Chr1g0165421, MtrunA17_Chr2g0297351, MtrunA17_Chr3g0126641, MtrunA17_Chr3g0126651, MtrunA17_Chr3g0126661, MtrunA17_Chr3g0140001, MtrunA17_Chr3g0140951, MtrunA17_Chr4g0039801, MtrunA17_Chr4g0053291, MtrunA17_Chr5g0401811, MtrunA17_Chr5g0410641, MtrunA17_Chr7g0227271, MtrunA17_Chr7g0263751, MtrunA17_Chr7g0269741, MtrunA17_Chr7g0274751
